Psychrobacter_glaciei_A18_bc62_testmultiplegenomes (TheMEMOLab/SalmonMicrobialGenomeAtlas_SMGA): Histidine metabolism
Organism: Psychrobacter glaciei
15 reactions and 20 genes.

1. ATP phosphoribosyltransferase, EC 2.4.2.17
   ATP + 5-Phospho-alpha-D-ribose 1-diphosphate -> Diphosphate + 1-(5-Phosphoribosyl)-ATP  (cytosol)
   Genes: Psychrobacter_glaciei_A18_bc62__testmultiplegenomes.RAST.CDS.1864 or Psychrobacter_glaciei_A18_bc62__testmultiplegenomes.RAST.CDS.72

2. phosphoribosyl-ATP pyrophosphatase, EC 3.6.1.31
   H2O + 1-(5-Phosphoribosyl)-ATP -> H+ + Diphosphate + 1-(5-Phosphoribosyl)-AMP  (cytosol)
   Genes: Psychrobacter_glaciei_A18_bc62__testmultiplegenomes.RAST.CDS.2948

3. phosphoribosyl-AMP cyclohydrolase, EC 3.5.4.19
   H2O + 1-(5-Phosphoribosyl)-AMP -> 1-(5-Phosphoribosyl)-5-[(5-phosphoribosylamino)methylideneamino]imidazole-4-carboxamide  (cytosol)
   Genes: Psychrobacter_glaciei_A18_bc62__testmultiplegenomes.RAST.CDS.2948

4. 1-(5-phosphoribosyl)-5-[(5-phosphoribosylamino)methylideneamino)imidazole-4-carboxamide isomerase, EC 5.3.1.16
   1-(5-Phosphoribosyl)-5-[(5-phosphoribosylamino)methylideneamino]imidazole-4-carboxamide <-> 5-[(5-phospho-1-deoxyribulos-1-ylamino)methylideneamino]-1-(5-phosphoribosyl)imidazole-4-carboxamide  (cytosol)
   Genes: Psychrobacter_glaciei_A18_bc62__testmultiplegenomes.RAST.CDS.2804

5. Imidazole-glycerol-3-phosphate synthase, EC 2.4.2.-, 4.1.3.-, 4.3.2.
   L-glutamine + 5-[(5-phospho-1-deoxyribulos-1-ylamino)methylideneamino]-1-(5-phosphoribosyl)imidazole-4-carboxamide -> 5-Amino-1-(5-Phospho-D-ribosyl)imidazole-4-carboxamide + D-erythro-1-(Imidazol-4-yl)glycerol 3-phosphate + L-glutamate + H+  (cytosol)
   Genes: Psychrobacter_glaciei_A18_bc62__testmultiplegenomes.RAST.CDS.2782 or Psychrobacter_glaciei_A18_bc62__testmultiplegenomes.RAST.CDS.2855

6. imidazoleglycerol-phosphate dehydratase, EC 4.2.1.19
   D-erythro-1-(Imidazol-4-yl)glycerol 3-phosphate -> H2O + 3-(Imidazol-4-yl)-2-oxopropyl phosphate  (cytosol)
   Genes: Psychrobacter_glaciei_A18_bc62__testmultiplegenomes.RAST.CDS.2781

7. Histidinol-phosphate aminotransferase (EC 2.6.1.9)
   2-Oxoglutarate + L-Histidinol phosphate <-> L-glutamate + 3-(Imidazol-4-yl)-2-oxopropyl phosphate  (cytosol)
   Genes: Psychrobacter_glaciei_A18_bc62__testmultiplegenomes.RAST.CDS.1327 and Psychrobacter_glaciei_A18_bc62__testmultiplegenomes.RAST.CDS.74

8. L-histidinol:NAD+ oxidoreductase
   L-Histidinol + NAD+ <-> H+ + L-Histidinal + NADH  (cytosol)
   Genes: Psychrobacter_glaciei_A18_bc62__testmultiplegenomes.RAST.CDS.73

9. L-histidinal:NAD+ oxidoreductase
   H2O + L-Histidinal + NAD+ -> 2 H+ + L-histidine + NADH  (cytosol)
   Genes: Psychrobacter_glaciei_A18_bc62__testmultiplegenomes.RAST.CDS.73

10. Histidase
   L-histidine -> Ammonium + Urocanate  (cytosol)
   Genes: Psychrobacter_glaciei_A18_bc62__testmultiplegenomes.RAST.CDS.378

11. Urocanase, EC 4.2.1.49
   H2O + Urocanate -> 4-Imidazolone-5-propanoate  (cytosol)
   Genes: Psychrobacter_glaciei_A18_bc62__testmultiplegenomes.RAST.CDS.380

12. Imidazolonepropionase, EC 3.5.2, 3.5.2.7
   4-Imidazolone-5-propanoate + H2O -> N-Formimidoyl-L-glutamate + H+  (cytosol)
   Genes: Psychrobacter_glaciei_A18_bc62__testmultiplegenomes.RAST.CDS.376

13. formimidoylglutamase, EC 3.5.3.8
   N-Formimidoyl-L-glutamate + H2O + H+ -> Formamide + L-glutamate  (cytosol)
   Genes: Psychrobacter_glaciei_A18_bc62__testmultiplegenomes.RAST.CDS.377

14. Imidazole Acetaldeyde Dehydrogenase, EC 1.2.1.3
   H2O + imidazole-4-acetaldehyde + NAD+ -> 2 H+ + imidazol-4-ylacetate + NADH  (cytosol)
   Genes: Psychrobacter_glaciei_A18_bc62__testmultiplegenomes.RAST.CDS.1461 or Psychrobacter_glaciei_A18_bc62__testmultiplegenomes.RAST.CDS.476 or Psychrobacter_glaciei_A18_bc62__testmultiplegenomes.RAST.CDS.928 or Psychrobacter_glaciei_A18_bc62__testmultiplegenomes.RAST.CDS.1316 or Psychrobacter_glaciei_A18_bc62__testmultiplegenomes.RAST.CDS.1499

15. iad[c] amidohydrolase
   H2O + Indole-3-acetamide -> indole-3-acetate + Ammonium  (cytosol)
   Genes: Psychrobacter_glaciei_A18_bc62__testmultiplegenomes.RAST.CDS.1504